Pentose and glucuronate interconversion in Pseudolactococcus hodotermopsidis

Class: Carbohydrate metabolism. Proteins placed by automatic annotation (unreviewed entries).

Member: glucuronate isomerase (EC 5.3.1.12). Genes: uxaC_3 (Hs30E_05950, A0A6A0BCA1)
  D-glucuronate = D-fructuronate [RHEA:13049]
  aldehydo-D-galacturonate = keto-D-tagaturonate [RHEA:27702]
Member: mannonate dehydratase (EC 4.2.1.8). Genes: uxuA_1 (Hs30E_04860, A0A6A0BB80), uxuA_2 (Hs30E_05920, A0A6A0BC26)
  D-mannonate = 2-dehydro-3-deoxy-D-gluconate + H2O [RHEA:20097]
Member: glucuronate isomerase (EC 5.3.1.12). Genes: uxaC_1 (Hs30E_00770, A0A6A0B9Q9), uxaC_2 (Hs30E_04870, A0A6A0BAU5)
  aldehydo-D-galacturonate = keto-D-tagaturonate [RHEA:27702]
  D-glucuronate = D-fructuronate [RHEA:13049]
